EMBL GEMs Roseivirga echinicomitans KMM 6058: Nucleotides and nucleic acids
Organism: Roseivirga echinicomitans KMM 6058
3 reactions and 2 genes.
The model file names no subsystems; reactions are grouped by the subsystem or pathway that their identifiers have in BiGG, VMH, KEGG or MetaCyc, so a group may be only a fragment of its pathway.

1. Deoxycytidine kinase, EC 2.7.1.145, 2.7.1.213, 2.7.1.74
   ATP + Deoxycytidine -> ADP + DCMP + H+  (cytosol)
   Genes: WP_068412875.1

2. Phosphoribosylaminoimidazole synthetase, EC 6.3.3.1
   ATP + 2-(Formamido)-N1-(5-phospho-D-ribosyl)acetamidine -> ADP + 5-amino-1-(5-phospho-D-ribosyl)imidazole + H+ + Phosphate  (cytosol)
   Genes: WP_068411396.1

3. Uricase, EC 1.7.3.3
   2 H2O + O2 + Urate -> Allantoin + CO2 + Hydrogen peroxide  (cytosol)